Selenocysteinyl-tRNA(Sec) biosynthesis in Candidatus Rickettsiella isopodorum

Class: Aminoacyl-tRNA biosynthesis. Proteins placed by automatic annotation (unreviewed entries).

Sub-pathway: L-seryl-tRNA(Sec) from L-serine and tRNA(Sec)
Step 1 of 1: serine--tRNA ligase (EC 6.1.1.11). Genes: serS (A1D18_03965, A0A1J8NKF3)
  tRNA(Ser) + L-serine + ATP = L-seryl-tRNA(Ser) + AMP + diphosphate + H(+) [RHEA:12292]
  tRNA(Sec) + L-serine + ATP = L-seryl-tRNA(Sec) + AMP + diphosphate + H(+) [RHEA:42580]
